Pathway: Ribosome - Chlamydophila parapsittaci
KEGG pathway cpaa03010
Organism: Chlamydophila parapsittaci (Prokaryotes > Bacteria > Chlamydiota > Chlamydia)
Derived from the reference map by orthology, which does not show that the pathway is active here.
Only part of this genome's gene assignments is listed here.
Class: Genetic Information Processing > Translation

[Genes]
- FI836_01040: 50S ribosomal protein L1 [K02863]
- rplK (FI836_01045): large subunit ribosomal protein L11 [K02867]
- rplN (FI836_03230): large subunit ribosomal protein L14 [K02874]
- rplP (FI836_03215): large subunit ribosomal protein L16 [K02878]
- rplB (FI836_03195): large subunit ribosomal protein L2 [K02886]
- rplT (FI836_01435): large subunit ribosomal protein L20 [K02887]
- rplU (FI836_03730): large subunit ribosomal protein L21 [K02888]
- FI836_03205: 50S ribosomal protein L22 [K02890]
- FI836_01690: 50S ribosomal protein L25/general stress protein Ctc [K02897]
- FI836_01620: 50S ribosomal protein L32 [K02911]
- rpmG (FI836_00290): large subunit ribosomal protein L33 [K02913]
- rpmI (FI836_01440): large subunit ribosomal protein L35 [K02916]
- rplD (FI836_03185): large subunit ribosomal protein L4 [K02926]
- rplE (FI836_03240): large subunit ribosomal protein L5 [K02931]
- FI836_03250: 50S ribosomal protein L6 [K02933]
- FI836_01030: 50S ribosomal protein L7/L12 [K02935]
- rpsK (FI836_03280): small subunit ribosomal protein S11 [K02948]
- rpsM (FI836_03275): small subunit ribosomal protein S13 [K02952]
- rpsN (FI836_01760): small subunit ribosomal protein S14 [K02954]
- rpsO (FI836_01390): small subunit ribosomal protein S15 [K02956]
- rpsQ (FI836_03225): small subunit ribosomal protein S17 [K02961]
- rpsR (FI836_01675): small subunit ribosomal protein S18 [K02963]
- rpsS (FI836_03200): small subunit ribosomal protein S19 [K02965]
- rpsB (FI836_02945): small subunit ribosomal protein S2 [K02967]
- rpsC (FI836_03210): small subunit ribosomal protein S3 [K02982]
- rpsD (FI836_02745): small subunit ribosomal protein S4 [K02986]
- rpsE (FI836_03260): small subunit ribosomal protein S5 [K02988]
- rpsG (FI836_03695): small subunit ribosomal protein S7 [K02992]
- rpsH (FI836_03245): small subunit ribosomal protein S8 [K02994]
- rpsI (FI836_00315): small subunit ribosomal protein S9 [K02996]
